Cofactor and Prosthetic Group Biosynthesis in Clostridium autoethanogenum DSM 10061
Subsystem of EMBL GEMs Clostridium autoethanogenum DSM 10061, a genome-scale metabolic model of Clostridium autoethanogenum DSM 10061. It holds 111 reactions and 104 genes.
The model file names no subsystems; reactions are grouped by the subsystem or pathway that their identifiers have in BiGG, VMH, KEGG or MetaCyc, so a group may be only a fragment of its pathway.

1. Acyl-carrier protein synthase, EC 2.7.8.7
   Apoprotein + CoA -> Acyl carrier protein + H+ + Adenosine 3',5'-bisphosphate  (cytosol)
   Genes: WP_013236984.1

2. 4-amino-4-deoxychorismate synthase, EC 2.6.1.85
   Chorismate + L-Glutamine -> 4-amino-4-deoxychorismate + L-Glutamate  (cytosol)
   Genes: WP_013240225.1 and WP_013240226.1

3. 4-aminobenzoate synthase, EC 4.1.3.38
   4-amino-4-deoxychorismate -> 4-Aminobenzoate + H+ + Pyruvate  (cytosol)
   Genes: WP_013240014.1 or WP_052331389.1

4. 1-deoxy-D-xylulose 5-phosphate synthase, EC 2.2.1.7
   Glyceraldehyde 3-phosphate + H+ + Pyruvate -> CO2 + 1-deoxy-D-xylulose 5-phosphate  (cytosol)
   Genes: WP_013237781.1

5. 1-deoxy-D-xylulose reductoisomerase, EC 1.1.1.267
   1-deoxy-D-xylulose 5-phosphate + H+ + NADPH -> 2-C-methyl-D-erythritol 4-phosphate + NADP+  (cytosol)
   Genes: WP_013237973.1

6. 2-C-methyl-D-erythritol 4-phosphate cytidylyltransferase, EC 2.7.7.60
   2-C-methyl-D-erythritol 4-phosphate + CTP + H+ -> 4-(cytidine 5'-diphospho)-2-C-methyl-D-erythritol + Diphosphate  (cytosol)
   Genes: WP_013240712.1

7. 4-(cytidine 5'-diphospho)-2-C-methyl-D-erythritol kinase, EC 2.7.1.148
   4-(cytidine 5'-diphospho)-2-C-methyl-D-erythritol + ATP -> 2-phospho-4-(cytidine 5'-diphospho)-2-C-methyl-D-erythritol + ADP + H+  (cytosol)
   Genes: WP_013236901.1

8. 2-C-methyl-D-erythritol 2,4-cyclodiphosphate synthase, EC 4.6.1.12
   2-phospho-4-(cytidine 5'-diphospho)-2-C-methyl-D-erythritol -> 2-C-methyl-D-erythritol 2,4-cyclodiphosphate + CMP  (cytosol)
   Genes: WP_013236847.1

9. 2C-methyl-D-erythritol 2,4 cyclodiphosphate dehydratase
   2-C-methyl-D-erythritol 2,4-cyclodiphosphate + NADH -> 1-hydroxy-2-methyl-2-(E)-butenyl 4-diphosphate + H2O + NAD+  (cytosol)
   Genes: WP_023163125.1

10. 1-hydroxy-2-methyl-2-(E)-butenyl 4-diphosphate reductase (dmpp), EC 1.17.1.2
   H+ + 1-hydroxy-2-methyl-2-(E)-butenyl 4-diphosphate + NADH -> Dimethylallyl diphosphate + H2O + NAD+  (cytosol)
   Genes: WP_023161722.1

11. Dimethylallyltranstransferase, EC 2.5.1.1
   Dimethylallyl diphosphate + Isopentenyl diphosphate -> Geranyl diphosphate + Diphosphate  (cytosol)
   Genes: WP_023163059.1

12. Geranyltranstransferase, EC 2.5.1.10
   Geranyl diphosphate + Isopentenyl diphosphate -> Farnesyl diphosphate + Diphosphate  (cytosol)
   Genes: WP_023163059.1

13. Octaprenyl pyrophosphate synthase, EC 2.5.1.90
   Farnesyl diphosphate + 5 Isopentenyl diphosphate -> All-trans-Octaprenyl diphosphate + 5 Diphosphate  (cytosol)
   Genes: WP_013240620.1

14. 1,4-dihydroxy-2-naphthoate octaprenyltransferase, EC 2.5.1.74
   1,4-Dihydroxy-2-naphthoate + H+ + All-trans-Octaprenyl diphosphate -> 2-Demethylmenaquinol 8 + CO2 + Diphosphate  (cytosol)
   Genes: WP_013240617.1

15. S-adenosylmethione:2-demthylmenaquinole methyltransferase (menaquinone 8), EC 2.1.1.163
   2-Demethylmenaquinol 8 + S-Adenosyl-L-methionine -> S-Adenosyl-L-homocysteine + H+ + Menaquinol 8  (cytosol)
   Genes: WP_013240619.1 or WP_023163301.1

16. Undecaprenyl diphosphate synthase, EC 2.5.1, 2.5.1.31, 2.5.1.
   Farnesyl diphosphate + 8 Isopentenyl diphosphate -> 8 Diphosphate + Undecaprenyl diphosphate  (cytosol)
   Genes: WP_013237971.1 or WP_013240171.1

17. Isopentenyl-diphosphate D-isomerase, EC 5.3.3.2
   Isopentenyl diphosphate <-> Dimethylallyl diphosphate  (cytosol)
   Genes: WP_013238419.1

18. 1-hydroxy-2-methyl-2-(E)-butenyl 4-diphosphate reductase (ipdp), EC 1.17.1.2
   H+ + 1-hydroxy-2-methyl-2-(E)-butenyl 4-diphosphate + NADH -> H2O + Isopentenyl diphosphate + NAD+  (cytosol)
   Genes: WP_023161722.1

19. Pyridoxine 5'-phosphate synthase
   1-deoxy-D-xylulose 5-phosphate + NAD+ + O-Phospho-4-hydroxy-L-threonine -> CO2 + H+ + 2 H2O + NADH + Pyridoxine 5'-phosphate + Phosphate  (cytosol)
   Genes: WP_013237067.1

20. Pyridoxine 5-phosphate phosphatase, EC 3.1.3.74
   H2O + Pyridoxine 5'-phosphate -> Phosphate + Pyridoxine  (cytosol)
   Genes: WP_013236772.1 or WP_013237811.1 or WP_013239936.1

21. Dihydrofolate synthase, EC 6.3.2.17
   ATP + Dihydropteroate + L-Glutamate -> ADP + 7,8-Dihydrofolate + H+ + Phosphate  (cytosol)
   Genes: WP_013238980.1 or WP_023162211.1

22. Dihydrofolate reductase, EC 1.5.1.3
   7,8-Dihydrofolate + H+ + NADPH <-> NADP+ + 5,6,7,8-Tetrahydrofolate  (cytosol)
   Genes: WP_013239097.1

23. Glutamyl-tRNA synthetase, EC 6.1.1.24
   ATP + L-Glutamate + TRNA (Glu) -> AMP + L-Glutamyl-tRNA(Glu) + Diphosphate  (cytosol)
   Genes: WP_023163141.1

24. Glutamyl-tRNA reductase, EC 1.2.1.70
   L-Glutamyl-tRNA(Glu) + H+ + NADPH -> L-Glutamate 1-semialdehyde + NADP+ + TRNA (Glu)  (cytosol)
   Genes: WP_023162665.1

25. Glutamate-1-semialdehyde aminotransferase, EC 5.4.3.8
   L-Glutamate 1-semialdehyde <-> 5-Amino-4-oxopentanoate  (cytosol)
   Genes: WP_023162666.1

26. Porphobilinogen synthase, EC 4.2.1.24
   2 5-Amino-4-oxopentanoate -> H+ + 2 H2O + Porphobilinogen  (cytosol)
   Genes: WP_023162147.1

27. Hydroxymethylbilane synthase, EC 4.3.1.8
   H2O + 4 Porphobilinogen -> Hydroxymethylbilane + 4 Ammonium  (cytosol)
   Genes: WP_023162149.1

28. Uroporphyrinogen-III synthase, EC 4.2.1.75
   Hydroxymethylbilane -> H2O + Uroporphyrinogen III  (cytosol)
   Genes: WP_023162148.1

29. Uroporphyrinogen methyltransferase, EC 2.1.1.107
   2 S-Adenosyl-L-methionine + Uroporphyrinogen III -> 2 S-Adenosyl-L-homocysteine + Dihydrosirohydrochlorin + H+  (cytosol)
   Genes: WP_023162148.1

30. Sirohydrochlorin dehydrogenase (NAD), EC 1.3.1.76
   Dihydrosirohydrochlorin + NAD+ -> H+ + NADH + Sirohydrochlorin  (cytosol)
   Genes: WP_023162150.1

31. Sirohydrochlorin ferrochelatase, EC 4.99.1.4
   Fe2+ + Sirohydrochlorin -> 3 H+ + Siroheme  (cytosol)
   Genes: WP_023162150.1

32. Uroporphyrinogen decarboxylase (uroporphyrinogen III), EC 4.1.1.37
   4 H+ + Uroporphyrinogen III -> 4 CO2 + Coproporphyrinogen III  (cytosol)

33. Coproporphyrinogen oxidase (O2 required), EC 1.3.3.3
   Coproporphyrinogen III + 2 H+ + O2 -> 2 CO2 + 2 H2O + Protoporphyrinogen IX  (cytosol)
   Genes: WP_013237949.1 or WP_013239996.1

34. Protoporphyrinogen oxidase (aerobic), EC 1.3.3.4
   1.5 O2 + Protoporphyrinogen IX -> 3 H2O + Protoporphyrin  (cytosol)
   Genes: WP_013236915.1

35. Ferrochelatase, EC 4.99.1.1
   Fe2+ + Protoporphyrin -> 2 H+ + Protoheme  (cytosol)

36. O-Phospho-4-hydroxy-L-threonine:2-oxoglutarate aminotransferase, EC 2.6.1.52
   L-Glutamate + 2-Oxo-3-hydroxy-4-phosphobutanoate <-> 2-Oxoglutarate + O-Phospho-4-hydroxy-L-threonine  (cytosol)

37. 4-Hydroxy-L-threonine synthase, EC 4.2.3.1
   H2O + O-Phospho-4-hydroxy-L-threonine -> 4-Hydroxy-L-threonine + Phosphate  (cytosol)
   Genes: WP_013239947.1 or WP_013240625.1

38. 4-Hydroxy-L-threonine kinase, EC 2.7.1
   4-Hydroxy-L-threonine + ATP -> ADP + H+ + O-Phospho-4-hydroxy-L-threonine  (cytosol)

39. 5-amino-6-(5-phosphoribosylamino)uracil reductase, EC 1.1.1.193
   5-Amino-6-(5'-phosphoribosylamino)uracil + H+ + NADPH -> 5-Amino-6-(5'-phosphoribitylamino)uracil + NADP+  (cytosol)
   Genes: WP_023161768.1

40. Pyrimidine phosphatase, EC 3.1.3.-
   5-Amino-6-(5'-phosphoribitylamino)uracil + H2O -> 4-(1-D-Ribitylamino)-5-aminouracil + Phosphate  (cytosol)

41. Riboflavin synthase, EC 2.5.1.78
   4-(1-D-Ribitylamino)-5-aminouracil + 3,4-dihydroxy-2-butanone 4-phosphate -> 6,7-Dimethyl-8-(1-D-ribityl)lumazine + 2 H2O + Phosphate  (cytosol)
   Genes: WP_013238856.1

42. Riboflavin synthase, EC 2.5.1.9
   2 6,7-Dimethyl-8-(1-D-ribityl)lumazine -> 4-(1-D-Ribitylamino)-5-aminouracil + Riboflavin  (cytosol)
   Genes: WP_023161767.1

43. Flavin reductase, EC 1.5.1.41
   H+ + NADPH + Riboflavin -> NADP+ + Reduced riboflavin  (cytosol)
   Genes: WP_013238654.1

44. Riboflavin kinase, EC 2.7.1.26
   ATP + Riboflavin -> ADP + FMN + H+  (cytosol)
   Genes: WP_013237984.1

45. FMN adenylyltransferase, EC 2.7.7.2
   ATP + FMN + H+ -> FAD + Diphosphate  (cytosol)
   Genes: WP_013237984.1

46. FMN reductase, EC 1.5.1.42
   FMN + H+ + NADH -> Reduced FMN + NAD+  (cytosol)
   Genes: WP_023163272.1

47. L-aspartate oxidase, EC 1.4.3.16
   L-Aspartate + O2 -> H+ + Hydrogen peroxide + Iminoaspartate  (cytosol)
   Genes: WP_013237532.1

48. Quinolinate synthase, EC 2.5.1.72
   Dihydroxyacetone phosphate + Iminoaspartate -> 2 H2O + Phosphate + Quinolinate  (cytosol)
   Genes: WP_013239091.1

49. Nicotinate-nucleotide diphosphorylase (carboxylating), EC 2.4.2.19
   2 H+ + 5-Phospho-alpha-D-ribose 1-diphosphate + Quinolinate -> CO2 + Nicotinate D-ribonucleotide + Diphosphate  (cytosol)
   Genes: WP_013239089.1 or WP_023162359.1 or WP_087877528.1

50. Biotin synthase, EC 2.8.1.6
   Dethiobiotin + 2 Sulfur <-> Biotin + Hydrogen sulfide  (cytosol)
   Genes: WP_023162413.1

51. Cobinamide adenyltransferase, EC 2.5.1.17
   ATP + Cobinamide + H+ <-> Adenosyl cobinamide + Inorganic triphosphate  (cytosol)
   Genes: WP_023162133.1

52. Cob(I)alamin adenosyltransferase, EC 2.5.1.17
   ATP + Cob(I)alamin + H+ <-> Adenosylcobalamin + Inorganic triphosphate  (cytosol)
   Genes: WP_023162133.1

53. Cobinamide adenyltransferase
   ATP + Cobinamide + H2O -> Adenosyl cobinamide + Phosphate + Diphosphate  (cytosol)

54. Cob(I)alamin adenosyltransferase, EC 2.5.1.17
   ATP + Cob(I)alamin + H2O -> Adenosylcobalamin + Phosphate + Diphosphate  (cytosol)

55. Cyclic pyranopterin monophosphate synthase, EC 4.1.99.18
   GTP + H2O -> Cyclic pyranopterin monophosphate + Diphosphate  (cytosol)
   Genes: (WP_013239153.1 and WP_013239967.1) or (WP_013239153.1 and WP_023161933.1) or (WP_013239153.1 and WP_023162289.1)

56. Molybdopterin synthase
   Cyclic pyranopterin monophosphate + Cu2+ + 2 MoaD Protein with thiocarboxylate -> 5 H+ + 2 MoaD Protein with carboxylate + Molybdopterin  (cytosol)
   Genes: WP_013239152.1 and WP_023161676.1

57. Molybdopterin synthase sulfurylase
   ATP + H+ + MoaD Protein with carboxylate -> MoaD Protein with bound AMP + Diphosphate  (cytosol)
   Genes: WP_013238660.1

58. MoaD sulfuration (nadh, assumed)
   IscS with bound sulfur + MoaD Protein with bound AMP + NADH -> AMP + IscS sulfur acceptor protein + MoaD Protein with thiocarboxylate + NAD+  (cytosol)
   Genes: WP_013237876.1 and WP_023161676.1

59. ISC Cysteine desulfuration
   L-Cysteine + IscS sulfur acceptor protein -> L-Alanine + IscS with bound sulfur  (cytosol)
   Genes: WP_013237876.1

60. ISC [2Fe-2S] regeneration
   [2Fe-1S] desulfurated iron-sulfur cluster + IscS with bound sulfur + IscU scaffold protein -> 4 H+ + IscS sulfur acceptor protein + IscU with bound [2Fe-2S] cluster  (cytosol)
   Genes: WP_013237876.1 and WP_029170221.1

61. ISC [2Fe-2S] Synthesis II
   FADH2 + 2 Fe2+ + 2 IscS with bound sulfur + IscU with bound [2Fe-2S] cluster -> FAD + 6 H+ + 2 IscS sulfur acceptor protein + IscU with two bound [2Fe-2S] clusters  (cytosol)
   Genes: WP_013237876.1 and WP_029170221.1

62. ISC [4Fe-4S] Reduction
   FADH2 + 2 H+ + IscU with two bound [2Fe-2S] clusters -> FAD + IscU with bound [4Fe-4S] cluster  (cytosol)
   Genes: WP_029170221.1 or (WP_013237876.1 and WP_029170221.1)

63. ISC [4Fe-4S] Transfer
   4 H+ + IscU with bound [4Fe-4S] cluster -> [4Fe-4S] iron-sulfur cluster + IscU scaffold protein  (cytosol)
   Genes: WP_013237876.1 and WP_029170221.1

64. Iron-sulfur cluster damage (peroxide, spontaneous)
   2 [4Fe-4S] iron-sulfur cluster + 2 H+ + Hydrogen peroxide -> 2 [3Fe-4S] damaged iron-sulfur cluster + 2 Fe3+ + 2 H2O  (cytosol)
   Genes: none (spontaneous)

65. Iron-sulfur cluster repair
   [3Fe-4S] damaged iron-sulfur cluster + Fe2+ -> [4Fe-4S] iron-sulfur cluster  (cytosol)

66. Lipoate synthase
   [4Fe-4S] iron-sulfur cluster + 2 S-Adenosyl-L-methionine + H+ + NAD+ + Octanoate (protein bound) -> [2Fe-2S] iron-sulfur cluster + 2 5'-Deoxyadenosine + 2 Fe2+ + Lipoate (protein bound) + 2 L-Methionine + NADH  (cytosol)
   Genes: WP_013239950.1

67. Biotin synthase
   [2Fe-2S] iron-sulfur cluster + S-Adenosyl-L-methionine + Dethiobiotin -> [2Fe-1S] desulfurated iron-sulfur cluster + Biotin + 5'-Deoxyadenosine + H+ + L-Methionine  (cytosol)

68. 5'-deoxyadenosine nuclosidase
   5'-Deoxyadenosine + H2O -> 5'-deoxyribose + Adenine  (cytosol)

69. ISC [2Fe-2S] Transfer
   4 H+ + IscU with bound [2Fe-2S] cluster -> [2Fe-2S] iron-sulfur cluster + IscU scaffold protein  (cytosol)
   Genes: WP_013237876.1 and WP_029170221.1

70. Molybdopterin adenylyltransferase, EC 2.7.7.75
   ATP + H+ + Molybdopterin -> Adenylated molybdopterin + Diphosphate  (cytosol)
   Genes: WP_013239154.1

71. Bis-molybdenum cofactor synthase
   Molybdenum cofactor + Adenylated molybdopterin -> AMP + Bis-molybdenum cofactor + Cu2+  (cytosol)
   Genes: WP_013238671.1 or WP_023162853.1

72. Bis-molybdopterin guanine dinucleotide synthase (single GDP)
   Bis-molybdenum cofactor + GTP + H+ -> Bis-molybdopterin mono-guanine dinucleotide + Diphosphate  (cytosol)
   Genes: WP_013238791.1 or WP_023162854.1

73. Bis-molybdopterin guanine dinucleotide synthase
   Bis-molybdopterin mono-guanine dinucleotide + GTP + H+ -> Bis-molybdopterin guanine dinucleotide + Diphosphate  (cytosol)
   Genes: WP_013238791.1 or WP_023162854.1

74. Molybdenum cofactor synthase
   2 H+ + Molybdate + Adenylated molybdopterin -> AMP + Cu2+ + H2O + Molybdenum cofactor  (cytosol)
   Genes: WP_013238671.1 or WP_023162853.1

75. 3,4-Dihydroxy-2-butanone-4-phosphate synthase, EC 4.1.99.12
   D-Ribulose 5-phosphate -> 3,4-dihydroxy-2-butanone 4-phosphate + Formate + H+  (cytosol)
   Genes: WP_013238857.1

76. Erythrose 4-phosphate dehydrogenase, EC 1.2.1.72
   D-Erythrose 4-phosphate + H2O + NAD+ <-> 4-Phospho-D-erythronate + 2 H+ + NADH  (cytosol)

77. Erythronate 4-phosphate (4per) dehydrogenase, EC 1.1.1.290
   4-Phospho-D-erythronate + NAD+ <-> H+ + NADH + 2-Oxo-3-hydroxy-4-phosphobutanoate  (cytosol)
   Genes: WP_013240100.1

78. Glutathione oxidoreductase, EC 1.8.1.7
   Oxidized glutathione + H+ + NADPH <-> 2 Reduced glutathione + NADP+  (cytosol)

79. GTP cyclohydrolase I, EC 3.5.4.16
   GTP + H2O -> 2-Amino-4-hydroxy-6-(erythro-1,2,3-trihydroxypropyl)dihydropteridine triphosphate + Formate + H+  (cytosol)
   Genes: WP_029170202.1

80. Dihydroneopterin triphosphate pyrophosphatase, EC 3.6.1.67
   2-Amino-4-hydroxy-6-(erythro-1,2,3-trihydroxypropyl)dihydropteridine triphosphate + H2O -> Dihydroneopterin monophosphate + H+ + Diphosphate  (cytosol)
   Genes: WP_013239111.1 or WP_013239137.1 or WP_023162781.1 or WP_023163195.1 or WP_029170188.1

81. Dihydroneopterin monophosphate dephosphorylase, EC 3.6.1.-
   Dihydroneopterin monophosphate + H2O -> Dihydroneopterin + Phosphate  (cytosol)
   Genes: WP_013239137.1 or WP_023163307.1 or WP_029170188.1

82. GTP diphosphokinase, EC 2.7.6.5
   ATP + GTP -> AMP + Guanosine 3'-diphosphate 5'-triphosphate + H+  (cytosol)
   Genes: WP_013239999.1 or WP_023162565.1

83. Guanosine 3'-diphosphate 5'-triphosphate 3'-diphosphatase, EC 3.1.7.2
   Guanosine 3'-diphosphate 5'-triphosphate + H2O -> GTP + Diphosphate  (cytosol)

84. Hydroxyethylthiazole kinase, EC 2.7.1.50
   4-Methyl-5-(2-hydroxyethyl)-thiazole + ATP -> 4-Methyl-5-(2-phosphoethyl)-thiazole + ADP + H+  (cytosol)
   Genes: WP_013239934.1 or WP_013240130.1 or WP_023162597.1

85. Thiamine-phosphate diphosphorylase, EC 2.5.1.3
   2-Methyl-4-amino-5-hydroxymethylpyrimidine diphosphate + 4-Methyl-5-(2-phosphoethyl)-thiazole + H+ -> Diphosphate + Thiamin monophosphate  (cytosol)
   Genes: WP_013239935.1 or WP_023163144.1

86. Thiamine-phosphate kinase, EC 2.7.4.16
   ATP + Thiamin monophosphate -> ADP + Thiamine diphosphate  (cytosol)
   Genes: WP_013239476.1 or WP_013240296.1

87. Hydroxymethylpyrimidine kinase (ATP), EC 2.7.1.49
   4-Amino-5-hydroxymethyl-2-methylpyrimidine + ATP -> 4-Amino-2-methyl-5-phosphomethylpyrimidine + ADP + H+  (cytosol)
   Genes: WP_013239933.1

88. Phosphomethylpyrimidine kinase, EC 2.7.4.7
   4-Amino-2-methyl-5-phosphomethylpyrimidine + ATP -> 2-Methyl-4-amino-5-hydroxymethylpyrimidine diphosphate + ADP  (cytosol)
   Genes: WP_013239933.1

89. 2-Methyl-4-amino-5-hydroxymethylpyrimidine diphosphatase
   2-Methyl-4-amino-5-hydroxymethylpyrimidine diphosphate + H2O -> 4-Amino-2-methyl-5-phosphomethylpyrimidine + H+ + Phosphate  (cytosol)
   Genes: WP_013238436.1

90. Isochorismate synthase, EC 5.4.4.2
   Chorismate <-> Isochorismate  (cytosol)

91. 3-methyl-2-oxobutanoate hydroxymethyltransferase, EC 2.1.2.11
   3-Methyl-2-oxobutanoate + H2O + 5,10-Methylenetetrahydrofolate -> 2-Dehydropantoate + 5,6,7,8-Tetrahydrofolate  (cytosol)

92. 2-dehydropantoate 2-reductase, EC 1.1.1.169
   2-Dehydropantoate + H+ + NADPH -> NADP+ + (R)-Pantoate  (cytosol)
   Genes: WP_023161684.1 or WP_023162930.1 or WP_081442051.1

93. Pantothenate synthase, EC 6.3.2.1
   Beta-Alanine + ATP + (R)-Pantoate -> AMP + H+ + (R)-Pantothenate + Diphosphate  (cytosol)

94. Pantothenate kinase, EC 2.7.1.33
   ATP + (R)-Pantothenate -> D-4'-Phosphopantothenate + ADP + H+  (cytosol)
   Genes: WP_013240729.1

95. Phosphopantothenate-cysteine ligase, EC 6.3.2.5
   D-4'-Phosphopantothenate + CTP + L-Cysteine -> N-((R)-4-Phosphopantothenoyl)-L-cysteine + CMP + H+ + Diphosphate  (cytosol)
   Genes: WP_013237919.1

96. Phosphopantothenoylcysteine decarboxylase, EC 4.1.1.36
   N-((R)-4-Phosphopantothenoyl)-L-cysteine + H+ -> CO2 + Pantetheine 4'-phosphate  (cytosol)
   Genes: WP_013237919.1

97. Pantetheine-phosphate adenylyltransferase, EC 2.7.7.3
   ATP + H+ + Pantetheine 4'-phosphate -> Dephospho-CoA + Diphosphate  (cytosol)
   Genes: WP_013237937.1

98. Dephospho-CoA kinase, EC 2.7.1.24
   ATP + Dephospho-CoA -> ADP + CoA + H+  (cytosol)
   Genes: WP_013239988.1

99. NAD diphosphatase, EC 3.6.1.9
   H2O + NAD+ -> AMP + 2 H+ + NMN  (cytosol)
   Genes: WP_013238605.1 or WP_013240306.1

100. NAD kinase, EC 2.7.1.23
   ATP + NAD+ -> ADP + H+ + NADP+  (cytosol)
   Genes: WP_013237783.1

101. NAD nucleosidase, EC 3.5.1.-
   H2O + NAD+ -> ADPribose + H+ + Nicotinamide  (cytosol)

102. Nicotinamidase, EC 3.5.1.19
   H2O + Nicotinamide -> Nicotinate + Ammonium  (cytosol)
   Genes: WP_013237482.1 or WP_023161805.1

103. NAD synthase (nh3), EC 6.3.1.5
   ATP + Deamino-NAD+ + Ammonium -> AMP + H+ + NAD+ + Diphosphate  (cytosol)
   Genes: WP_023162848.1

104. Octanoate non-lipoylated apo domain ligase
   ATP + H+ + Octanoate (n-C8:0) -> AMP + Octanoate (protein bound) + Diphosphate  (cytosol)
   Genes: WP_013237586.1

105. Ribosylnicotinamide kinase, EC 2.7.1.22
   ATP + N Ribosylnicotinamide C11H15N2O5 -> ADP + H+ + NMN  (cytosol)
   Genes: WP_013239986.1

106. O-succinylbenzoate-CoA synthase, EC 4.2.1.113
   2-Succinyl-6-hydroxy-2,4-cyclohexadiene-1-carboxylate -> H2O + O-Succinylbenzoate  (cytosol)
   Genes: WP_023163364.1

107. O-succinylbenzoate-CoA ligase, EC 6.2.1.26
   ATP + CoA + O-Succinylbenzoate -> AMP + Diphosphate + O-Succinylbenzoyl-CoA  (cytosol)

108. Naphthoate synthase, EC 4.1.3.36
   O-Succinylbenzoyl-CoA -> CoA + 1,4-Dihydroxy-2-naphthoate  (cytosol)

109. Thiamine kinase, EC 2.7.1.89
   ATP + Thiamin -> ADP + H+ + Thiamin monophosphate  (cytosol)
   Genes: WP_013236829.1

110. Hypothetical enyme, EC 3.1.3.74
   H2O + Pyridoxamine 5'-phosphate -> Phosphate + Pyridoxamine  (cytosol)
   Genes: WP_013239936.1

111. Pyridoxamine kinase, EC 2.7.1.35
   ATP + Pyridoxamine -> ADP + H+ + Pyridoxamine 5'-phosphate  (cytosol)